Exchange and demand reactions in Pleomorphomonas koreensis DSM 23070
Subsystem of EMBL GEMs Pleomorphomonas koreensis DSM 23070, a genome-scale metabolic model of Pleomorphomonas koreensis DSM 23070. It holds 178 reactions.

Boundary reactions, extracellular space, both ways: D-Glucose; H2O; 1,4-alpha-D-glucan; 2',3'-Cyclic AMP; 2',3'-Cyclic CMP; 2',3'-Cyclic GMP; 2',3'-Cyclic UMP; H+; 2-Phosphoglycolate; D-Glycerate 2-phosphate; L-Leucine; 3'-AMP; 3'-cmp; 3'-GMP; 3 Hydroxyphenylacetic acid; 3-Phospho-D-glycerate; 3'-UMP; 4-Hydroxybenzoate; 4-Hydroxy-L-threonine; Chloride; 5-Methylthio-D-ribose; Dextrin; L-Arabinose; Acetaldehyde; Acetate; Choline; N-Acetyl-D-mannosamine; Cis-Aconitate; Phosphate; Ammonium; L-Malate; L-Asparagine; D-Alanine; L-Glutamine; Glycine; L-Threonine; L-Arginine; D-Allose; Cys-Gly; Maltose; N-Acetyl-D-glucosamine(anhydrous)N-Acetylmuramic acid; D Arabinose; Fe3+; L-Lysine; L-Aspartate; Arsenite; Arsenate; Potassium; L-Proline; Cellobiose; Methanol; Butyrate (n-C4:0); Benzoate; Calcium; Cellulose (n=6 repeating units); Cellulose (n=4 repeating units); Citrate; Magnesium; Mn2+; Co2+; Zinc; Succinate; Formate; Oxalate; CO2; Cu2+; O2; L-Glutamate; Cytidine; Deoxyribose; 1-deoxy-D-xylulose; Ethanolamine; Ethanesulfonate; Ethanol; H2; Fe2+; Formamide; D-Fructose; Fructoselysine; L-Fucose; Fumarate; D-Galactonate; D-Galactarate; Galactitol; D-Gluconate; D Gluconate; D-Glucuronate; Beta-1,3/1,4-glucan (Barley, n=6, Glc beta1->3,4 Glc); Beta-1,3/1,4-glucan (Barley, n=4, Glc beta1->3,4 Glc); Glycerol 3-phosphate; Glycine betaine; Glycerol 2-phosphate; Glycerol; 4-Amino-4-deoxy-L-arabinose modified core oligosaccharide lipid A (G. metallireducens, variant 1); Guanine; Hydrogen sulfide; L-Histidine; 4-Hydroxyphenylacetate; Hypoxanthine; Isobutyrate; Isocitrate; L-Isoleucine; Indole; Isethionic acid; KDO(2)-lipid IV(A); Alpha L Arabinan; Lactose; KDO(2)-lipid (A); Laminaribiose; L-Lyxose; Maltoheptaose; D-Mannose; Mannobiose (beta-1,4); Mannotriose (beta-1,4); Mannotetraose; Two linked disacharide pentapeptide murein units (uncrosslinked, middle of chain); Two disacharide linked murein units, pentapeptide crosslinked tetrapeptide (A2pm->D-ala) (middle of chain); Three disacharide linked murein units (pentapeptide crosslinked tetrapeptide (A2pm->D-ala) tetrapeptide corsslinked tetrapeptide (A2pm->D-ala)) (middle of chain); Two disacharide linked murein units, tetrapeptide corsslinked tetrapeptide (A2pm->D-ala) (middle of chain); Three disacharide linked murein units (tetrapeptide crosslinked tetrapeptide (A2pm->D-ala) & tetrapeptide corsslinked tetrapeptide (A2pm->D-ala)) (middle of chain); Two linked disacharide pentapeptide and tetrapeptide murein units (uncrosslinked, middle of chain); Two linked disacharide tetrapeptide murein units (uncrosslinked, middle of chain); Two linked disacharide tetrapeptide and tripeptide murein units (uncrosslinked, middle of chain); Two linked disacharide pentapeptide and tripeptide murein units (uncrosslinked, middle of chain); L-Methionine; D-Mannitol; Molybdate; Undecaprenyl diphosphate; Methanesulfonate; Nitrous oxide; NMN; Nitrite; Nitrate; Uridine; Oxaloacetate; Undecaprenyl diphosphate galactose-rhamnose-mannose-abequose-acetyl; Orotate; Phenylacetic acid; Phenylpropanoate; L-Prolinylglycine; Putrescine; Pyruvate; Sulfate; L-Valine; Raffinose; Ribitol; Spermidine; Urea; D-Ribose; L-Rhamnose.

Boundary reactions, extracellular space, both ways: Salmochelin-S4-Fe-III; Salmochelin-S4; D-Sorbitol; Shikimate; Sulfite; Sulfur; Sucrose; D-tartrate; Tetrathionate; Thiamin; Toluene; Trehalose; Thiosulfate; Undecaprenyl phosphate; Uracil; Xylan (12 backbone units, 3 glcur side chain); Xylan (4 backbone units, 1 glcur side chain); Xylan (8 backbone units, 2 glcur side chain); Xylotriose; D-Xylose; Xylobiose.

Boundary reactions, cytosol, leaves the system: 2-Octaprenyl-6-hydroxyphenol; 4-Hydroxy-benzyl alcohol; 5'-deoxyribose; Bis-molybdopterin guanine dinucleotide; Heme O; Lipoate (protein bound); Siroheme.